Pentose phosphate pathway in Thermobaculum terrenum ATCC BAA-798

Genome GCF_000025005.1 (Chloroflexota); 8 of 8 orthologous groups present.

- Zwf, Glucose-6-phosphate dehydrogenase (COG0364; EC 1.1.1.49): TTER_RS02045 (WP_012874370.1, 514 aa)
- Pgl, 6-phosphogluconolactonase (COG0363; EC 3.1.1.31): TTER_RS02040 (WP_012874369.1, 245 aa), TTER_RS10820 (WP_012876063.1, 240 aa), TTER_RS13555 (WP_012876615.1, 259 aa)
- Gnd, 6-phosphogluconate dehydrogenase (COG0362; EC 1.1.1.44): TTER_RS04195 (WP_012874785.1, 490 aa)
- Rpe, Ribulose-5-phosphate 3-epimerase (COG0036; EC 5.1.3.1): TTER_RS01425 (WP_012874244.1, 232 aa), TTER_RS10175 (WP_012875939.1, 229 aa)
- RpiA, Ribose 5-phosphate isomerase A (COG0120; EC 5.3.1.6): TTER_RS07420 (WP_012875398.1, 229 aa)
- RpiB, Ribose 5-phosphate isomerase B (COG0698; EC 5.3.1.6): TTER_RS12485 (WP_012876403.1, 163 aa)
- TktA, Transketolase (COG0021; EC 2.2.1.1): TTER_RS02060 (WP_012874371.1, 624 aa)
- TalB, Transaldolase (COG0176; EC 2.2.1.2): TTER_RS15995 (WP_049822929.1, 391 aa)
